Target: Maml3
Organism: Rattus norvegicus (translated from human by orthology)
Evidence: text mining, prediction, high-throughput screens or automatic expansion of pathway diagrams; not curated as such by hand
Identifier: A0A8I6ABZ3

Text-mined or predicted regulation:
- A0A0G2JSI8 regulates transcription of Maml3 [HTRIdb, ReMap, DoRothEA confidence D; PMID 20610535]
- Transcription factors without a cited paper, each regulates transcription of Maml3: A0A8I5ZMQ8, A6IHU9, Egr1, Hnf4a, Mitf, Prdm14, Tfap2c [PAZAR, DoRothEA confidence D]; A0A8I5ZW83, A0A8I6ADX8, A0A8I6AMA1, A6HID6, A6ILF7, A6JL60, B0BMU5, Bcl6, E2f6, Elf3, Erg, Etv1, Fli1, Foxj2, Foxo1, Hoxb7, Irf2, Mafb, Nfic, Nfkb1, Nr1h2, Nr4a1, Nrf1, Pdx1, Rara, Rbpj, Smad3, Sox10, Sox13, Sox9, Spi1, Tcf12, Tfap2a, Twist1, Znf750 [ReMap, DoRothEA confidence D]; A6K7B1 [HOCOMOCO, ReMap, DoRothEA confidence C]; Esr1, Ets1, Fos, Foxp1, Gata2, Gata3, Runx1, Tal1 [PAZAR, ReMap, DoRothEA confidence B]; Foxa1 [ENCODE-proximal, PAZAR, ReMap, DoRothEA confidence B]; Zfp263 [ENCODE-proximal, PAZAR, DoRothEA confidence D]